# RNA processing > RNA surveillance > exosome complex > EXO9 core complex > component CSL4

Organism: Davidia involucrata
Source: MapMan bin assignment (PLAZA 5.0)

Genes assigned to this bin (2):
- Dinv18279
- Dinv06003

Identifier: 16.4.1.1.8
Parent bin: RNA processing > RNA surveillance > exosome complex > EXO9 core complex
